A KEGG organism pathway
Organism: Lentilactobacillus curieae (Prokaryotes > Bacteria > Bacilli > Lentilactobacillus)
Derived from the reference map by orthology, which does not show that the pathway is active here.

## Genes
- PL11_000430: single-stranded-DNA-specific exonuclease RecJ [K07462; EC 3.1.-.-]
- PL11_004055: single-stranded DNA-binding protein [K03111]
- PL11_004075: DNA replication/repair protein RecF [K03629]
- PL11_009380: DNA repair protein RecO [K03584]
- PL11_007740: recombination protein RecR [K06187]
- PL11_009890: DNA recombination/repair protein RecA [K03553]
- PL11_008460: DNA polymerase I [K02335; EC 2.7.7.7]
- PL11_009865: Holliday junction branch migration protein RuvA [K03550]
- PL11_009860: Holliday junction branch migration DNA helicase RuvB [K03551; EC 5.6.2.4]
- PL11_008865: DNA helicase RecG [K03655; EC 5.6.2.4]
- PL11_000670: exodeoxyribonuclease V subunit alpha [K03581; EC 3.1.11.5]
- PL11_009330: DNA polymerase III subunit alpha [K02337; EC 2.7.7.7]
- polC (PL11_009560): DNA polymerase III subunit alpha [K03763; EC 2.7.7.7]
- PL11_004085: DNA polymerase III subunit beta [K02338; EC 2.7.7.7]
- PL11_007730: DNA polymerase III subunit gamma/tau [K02343; EC 2.7.7.7]
- PL11_000535: DNA polymerase III subunit delta [K02340; EC 2.7.7.7]
- PL11_007760: DNA polymerase III subunit delta' [K02341; EC 2.7.7.7]
- PL11_008060: exonuclease [K02342; EC 2.7.7.7]
- PL11_008810: primosomal protein N' [K04066; EC 5.6.2.4]

The pathway described above: Homologous recombination - Lentilactobacillus curieae
KEGG pathway lcu03440
Class: Genetic Information Processing > Replication and repair
